A KEGG organism pathway
Organism: Seohaeicola sp. tig00000074 (Prokaryotes > Bacteria > Alphaproteobacteria > Seohaeicola)
The steps and any description are KEGG's general ones. This genome's genes are matched to them by orthology.
Only part of this genome's gene assignments is listed here.

Reaction sequence 1 (genes listed for only part of it)
1) D-Glucose 1-phosphate => dTDP-glucose. Reaction R02328.
2) dTDP-glucose => dTDP-4-oxo-6-deoxy-D-glucose. dTDP-glucose <=> dTDP-4-oxo-6-deoxy-D-glucose + H2O (R06513, EC 4.2.1.46). Catalysed by dTDP-glucose 4,6-dehydratase: rfbB (ACMUJL_08220).
3) dTDP-4-oxo-6-deoxy-D-glucose => dTDP-4-dehydro-beta-L-rhamnose. Reaction R06514.
4) dTDP-4-dehydro-beta-L-rhamnose => dTDP-L-rhamnose. dTDP-L-rhamnose + NADP+ <=> dTDP-4-dehydro-beta-L-rhamnose + NADPH + H+ (R02777, EC 1.1.1.133). Catalysed by dTDP-4-dehydrorhamnose reductase: rfbD (ACMUJL_08215).

Reaction sequence 2 (genes listed for only part of it)
1) D-Ribulose 5-phosphate <=> D-Arabinose 5-phosphate. Reaction R01530.
2) D-Arabinose 5-phosphate => 3-Deoxy-D-manno-octulosonate 8-phosphate. 3-Deoxy-D-manno-octulosonate 8-phosphate + Orthophosphate <=> Phosphoenolpyruvate + D-Arabinose 5-phosphate + H2O (R03254, EC 2.5.1.55). Catalysed by 2-dehydro-3-deoxyphosphooctonate aldolase (KDO 8-P synthase): kdsA (ACMUJL_06780).
3) 3-Deoxy-D-manno-octulosonate 8-phosphate => 3-Deoxy-D-manno-octulosonate. Reaction R03350.
4) 3-Deoxy-D-manno-octulosonate => CMP-3-deoxy-D-manno-octulosonate. CTP + 3-Deoxy-D-manno-octulosonate <=> Diphosphate + CMP-3-deoxy-D-manno-octulosonate (R03351, EC 2.7.7.38). Catalysed by 3-deoxy-manno-octulosonate cytidylyltransferase (CMP-KDO synthetase): ACMUJL_11860.

Further reactions
- D-Glucose 1-phosphate <=> UDP-glucose. UTP + D-Glucose 1-phosphate <=> Diphosphate + UDP-glucose (R00289, EC 2.7.7.9). Catalysed by UTP--glucose-1-phosphate uridylyltransferase: galU (ACMUJL_11850).
- N-Acetyl-alpha-D-glucosamine 1-phosphate => UDP-N-acetyl-alpha-D-glucosamine. UTP + N-Acetyl-alpha-D-glucosamine 1-phosphate <=> Diphosphate + UDP-N-acetyl-alpha-D-glucosamine (R00416, EC 2.7.7.23). Catalysed by bifunctional UDP-N-acetylglucosamine pyrophosphorylase / glucosamine-1-phosphate N-acetyltransferase: glmU (ACMUJL_18950).

The pathway described above: O-Antigen nucleotide sugar biosynthesis - Seohaeicola sp. tig00000074
KEGG pathway seoh00541
Class: Metabolism > Glycan biosynthesis and metabolism

Modules complete in this genome
- dTDP-L-Rha biosynthesis, Glc-1P => dTDP-L-Rha (M00793)
